# Cuedc2
Organism: Mus musculus (translated from human by orthology)
Identifier: Q9CXX9
Protein name: CUE domain-containing protein 2

Regulation collected from pathway and interaction resources:
- Cdk1 (Cyclin-dependent kinase 1) acts on Cuedc2 [PhosphoSite, iPTMnet; PMID 21743465]
- Signalling regulators without a cited paper, each activates Cuedc2: Frk [Wang]
- Binding partners, no direction known: Chuk [InnateDB, Lit-BM-17; PMID 18362886]; Esr1 [DOMINO, HPRD, SPIKE; PMID 17347654]; Ewsr1 [HPRD, SPIKE; PMID 16189514, 16713569]; Ikbkb [InnateDB, Lit-BM-17; PMID 18362886]; Ppp1r15a [InnateDB, Lit-BM-17; PMID 18362886]